Menaquinone biosynthesis in Flavobacterium terrigena

Class: Quinol/quinone metabolism. Proteins placed by automatic annotation (unreviewed entries).

Sub-pathway: menaquinol from 1,4-dihydroxy-2-naphthoate
Step 1 of 2: 1,4-dihydroxy-2-naphthoate polyprenyltransferase (EC 2.5.1.74). Genes: menA (SAMN05660918_0818, A0A1H6R8E2)
  an all-trans-polyprenyl diphosphate + 1,4-dihydroxy-2-naphthoate + H(+) = a 2-demethylmenaquinol + CO2 + diphosphate [RHEA:26478]
Step 2 of 2: demethylmenaquinone methyltransferase (EC 2.1.1.163). Genes: menG (SAMN05660918_1334, A0A1H6SQR1)
  a 2-demethylmenaquinol + S-adenosyl-L-methionine = a menaquinol + S-adenosyl-L-homocysteine + H(+) [RHEA:42640]

Not placed at a step:
Member: 2-succinyl-5-enolpyruvyl-6-hydroxy-3-cyclohexene-1-carboxylic-acid synthase (EC 2.2.1.9). Genes: menD (SAMN05660918_0959, A0A1H6RXQ7)
  isochorismate + 2-oxoglutarate + H(+) = 5-enolpyruvoyl-6-hydroxy-2-succinyl-cyclohex-3-ene-1-carboxylate + CO2 [RHEA:25593]
Member: 1,4-dihydroxy-2-naphthoyl-CoA synthase (EC 4.1.3.36). Genes: menB (SAMN05660918_0820, A0A1H6R2P0)
  2-succinylbenzoyl-CoA + H(+) = 1,4-dihydroxy-2-naphthoyl-CoA + H2O [RHEA:26562]
